Protein modification > ADP-ribosylation > poly(ADP-ribose) glycohydrolase (PARG)
Magnolia biondii, MapMan bin assignment (PLAZA 5.0)

Identifier: 18.5.2
Parent bin: Protein modification > ADP-ribosylation

Genes assigned to this bin (1):
- MBI07_g42065_MAGBIO
